Organism: Oceanobacillus piezotolerans. Proteins placed by automatic annotation (unreviewed entries).

Sub-pathway: UMP from uracil
Step 1 of 1: uracil phosphoribosyltransferase (EC 2.4.2.9). Genes: upp (D8M04_15250, A0A498D3X4)
  UMP + diphosphate = 5-phospho-alpha-D-ribose 1-diphosphate + uracil [RHEA:13017]

Sub-pathway: UMP from uridine
Step 1 of 1: uridine/cytidine kinase (EC 2.7.1.48). Genes: udk (D8M04_01645, A0A498DG52)
  cytidine + ATP = CMP + ADP + H(+) [RHEA:24674]
  uridine + ATP = UMP + ADP + H(+) [RHEA:16825]

Pathway: UMP biosynthesis via salvage pathway (pyrimidine metabolism) in Oceanobacillus piezotolerans.
